A KEGG organism pathway
Organism: Tritonibacter mobilis (Prokaryotes > Bacteria > Alphaproteobacteria > Tritonibacter)
The steps and any description are KEGG's general ones. This genome's genes are matched to them by orthology.

Reactions
* Methylphosphonate => alpha-D-Ribose 1-methylphosphonate 5-triphosphate. ATP + Methylphosphonate <=> alpha-D-Ribose 1-methylphosphonate 5-triphosphate + Adenine (R10185, EC 2.7.8.37). Catalysed by alpha-D-ribose 1-methylphosphonate 5-triphosphate synthase subunit PhnL: K529_017120; alpha-D-ribose 1-methylphosphonate 5-triphosphate synthase subunit PhnI: K529_017140; alpha-D-ribose 1-methylphosphonate 5-triphosphate synthase subunit PhnH: K529_017145; alpha-D-ribose 1-methylphosphonate 5-triphosphate synthase subunit PhnG: K529_017150.
* alpha-D-Ribose 1-methylphosphonate 5-triphosphate => alpha-D-Ribose 1-methylphosphonate 5-phosphate. alpha-D-Ribose 1-methylphosphonate 5-triphosphate + H2O <=> alpha-D-Ribose 1-methylphosphonate 5-phosphate + Diphosphate (R10186, EC 3.6.1.63). Catalysed by alpha-D-ribose 1-methylphosphonate 5-triphosphate diphosphatase: K529_010365, K529_017105.
* alpha-D-Ribose 1-methylphosphonate 5-phosphate => Methane + alpha-D-Ribose 1,2-cyclic phosphate 5-phosphate. alpha-D-Ribose 1-methylphosphonate 5-phosphate + S-Adenosyl-L-methionine + Reduced acceptor <=> alpha-D-Ribose 1,2-cyclic phosphate 5-phosphate + Methane + L-Methionine + 5'-Deoxyadenosine + Acceptor (R10204, EC 4.7.1.1). Catalysed by alpha-D-ribose 1-methylphosphonate 5-phosphate C-P lyase: K529_017135.
* alpha-D-Ribose 1,2-cyclic phosphate 5-phosphate => D-Ribose 1,5-bisphosphate. alpha-D-Ribose 1,2-cyclic phosphate 5-phosphate + H2O <=> D-Ribose 1,5-bisphosphate (R10205, EC 3.1.4.55). Catalysed by phosphoribosyl 1,2-cyclic phosphate phosphodiesterase: K529_019590.

Name of this pathway: Phosphonate and phosphinate metabolism - Tritonibacter mobilis
KEGG pathway rmb00440
Class: Metabolism > Metabolism of other amino acids
